Drug metabolism - cytochrome P450 in Saccharibacillus brassicae
Subsystem of 2583377.4 (emmamglass/ProbioticsAndWomensHealth), a genome-scale metabolic model of Saccharibacillus brassicae. It holds 4 reactions and 9 genes.
The model file names no subsystems; reactions are grouped by the subsystem or pathway that their identifiers have in BiGG, VMH, KEGG or MetaCyc, so a group may be only a fragment of its pathway.
The model names genes by KEGG entries, such as rpc:RPC_2974. These are probably homologs, not this organism's own genes.

1. 2-phenyl-1,3-propanediol monocarbamate:NAD+ oxidoreductase (rxn11834_c), EC 1.1.1.1
   2-Phenyl-1,3-propanediol monocarbamate + NAD <-> 3-Carbamoyl-2-phenylpropionaldehyde + NADH + H+  (cytosol)
   Genes: rpc:RPC_2974 or thl:TEH_10190 or hya:HY04AAS1_1631 or saca:FFV09_22030 or efa:EF0111 or bmyo:BG05_2495

2. 4-hydroxy-5-phenyltetrahydro-1,3-oxazin-2-one:NAD+ oxidoreductase (rxn11838_c), EC 1.1.1.1
   4-Hydroxy-5-phenyltetrahydro-1,3-oxazin-2-one + NAD -> 5-Phenyl-1,3-oxazinane-2,4-dione + NADH + H+  (cytosol)
   Genes: rpc:RPC_2974 or thl:TEH_10190 or hya:HY04AAS1_1631 or saca:FFV09_22030 or efa:EF0111 or bmyo:BG05_2495

3. alcophosphamide:NAD+ oxidoreductase (rxn11809_c), EC 1.1.1.1
   Aldophosphamide + NADH + H+ <-> Alcophosphamide + NAD  (cytosol)
   Genes: rpc:RPC_2974 or thl:TEH_10190 or hya:HY04AAS1_1631 or saca:FFV09_22030 or efa:EF0111 or bmyo:BG05_2495

4. 4-Glutathionyl Cyclophosphamide Hydrolase (rxn11808_c), EC 2.5.1.18
   GSH + Aldophosphamide <-> 4-Glutathionyl cyclophosphamide + H2O  (cytosol)
   Genes: ccup:BKK81_23820 or abs:AZOBR_p1130155 or hsi:BOX17_13615